Organism: Utricularia gibba
Source: MapMan bin assignment (PLAZA 5.0)

Genes assigned to this bin (1):
- unitig_37.g12834

MapMan bin: Cell cycle organisation > DNA replication > initiation > CDC45-recruitment factor (MCM10)
Identifier: 13.2.2.3
Parent bin: Cell cycle organisation > DNA replication > initiation
